One subsystem of EMBL GEMs Leptolinea tardivitalis YMTK 2, a genome-scale metabolic model of Leptolinea tardivitalis YMTK 2: 8 reactions and 11 genes.
The model file names no subsystems; reactions are grouped by the subsystem or pathway that their identifiers have in BiGG, VMH, KEGG or MetaCyc, so a group may be only a fragment of its pathway.

1. Alanine racemase, EC 5.1.1.1
   L-Alanine <=> D-Alanine  (cytosol)
   Genes: WP_062420491.1

2. L-alanine transaminase, EC 2.6.1.2
   2-Oxoglutarate + L-Alanine <=> L-Glutamate + Pyruvate  (cytosol)
   Genes: WP_062422355.1 or WP_081419775.1

3. Aspartate transaminase, EC 2.6.1.1
   2-Oxoglutarate + L-Aspartate <=> L-Glutamate + Oxaloacetate  (cytosol)
   Genes: WP_062420685.1 or WP_062421275.1 or WP_062422355.1 or WP_081419896.1

4. E L-alanine-alpha-keto acid aminotransferase, EC 2.6.1.12
   L-Alanine + Oxaloacetate <=> L-Aspartate + Pyruvate  (cytosol)
   Genes: WP_081419896.1

5. Asparagine synthase (glutamine-hydrolysing), EC 6.3.5.4
   L-Aspartate + ATP + L-Glutamine + H2O => AMP + L-Asparagine + L-Glutamate + H+ + Diphosphate  (cytosol)
   Genes: WP_062422071.1 or WP_081419722.1

6. L-aspartate oxidase, EC 1.4.3.2
   L-Aspartate + H2O + O2 => Hydrogen peroxide + Ammonium + Oxaloacetate  (cytosol)
   Genes: WP_062420923.1

7. L-aspartase, EC 4.3.1.1
   L-Aspartate => Fumarate + Ammonium  (cytosol)
   Genes: WP_062420807.1

8. Aspartate semialdehyde dehydrogenase  irreversible, EC 1.2.1.11
   4-Phospho-L-aspartate + H+ + NADPH => L-Aspartate 4-semialdehyde + NADP+ + Phosphate  (cytosol)
   Genes: WP_062423452.1

Subsystem: Alanine and Aspartate Metabolism